D-tagatose 6-phosphate degradation in Marinomonas polaris DSM 16579

Class: Carbohydrate metabolism. Proteins placed by automatic annotation (unreviewed entries).

Other members. Genes: SAMN02745753_00641 (A0A1M4VF38)
